Organism: Flavobacterium aquicola. Proteins placed by automatic annotation (unreviewed entries).

Sub-pathway: 3-deoxy-D-manno-octulosonate from D-ribulose 5-phosphate
Step 2 of 3: 3-deoxy-8-phosphooctulonate synthase (EC 2.5.1.55). Genes: C8P67_104407 (A0A3E0ENN1)
  D-arabinose 5-phosphate + phosphoenolpyruvate + H2O = 3-deoxy-alpha-D-manno-2-octulosonate-8-phosphate + phosphate [RHEA:14053]

Pathway: 3-deoxy-D-manno-octulosonate biosynthesis (carbohydrate biosynthesis) in Flavobacterium aquicola.
